Organism: Modestobacter caceresii. Proteins placed by automatic annotation (unreviewed entries).

Sub-pathway: D-glyceraldehyde 3-phosphate and glycerone phosphate from D-glucose
Step 2 of 4: glucose-6-phosphate isomerase (EC 5.3.1.9). Genes: pgi (IN07_05195, A0A098YAR6)
  alpha-D-glucose 6-phosphate = beta-D-fructose 6-phosphate [RHEA:11816]
Step 3 of 4: 6-phosphofructokinase (EC 2.7.1.11). Genes: pfkA (IN07_00595, A0A098YCU2)
  beta-D-fructose 6-phosphate + ATP = beta-D-fructose 1,6-bisphosphate + ADP + H(+) [RHEA:16109]
Step 4 of 4: fructose-bisphosphate aldolase (EC 4.1.2.13). Genes: IN07_13575 (A0A098Y6P7)
  beta-D-fructose 1,6-bisphosphate = D-glyceraldehyde 3-phosphate + dihydroxyacetone phosphate [RHEA:14729]

Sub-pathway: D-glyceraldehyde 3-phosphate from glycerone phosphate
Step 1 of 1: triose-phosphate isomerase (EC 5.3.1.1). Genes: tpiA (IN07_19665, A0A098Y2M9)
  D-glyceraldehyde 3-phosphate = dihydroxyacetone phosphate [RHEA:18585]

Sub-pathway: pyruvate from D-glyceraldehyde 3-phosphate
Step 2 of 5: phosphoglycerate kinase (EC 2.7.2.3). Genes: pgk (IN07_19670, A0A098Y3V1)
  (2R)-3-phosphoglycerate + ATP = (2R)-3-phospho-glyceroyl phosphate + ADP [RHEA:14801]
Step 3 of 5: phosphoglycerate mutase (2,3-diphosphoglycerate-dependent) (EC 5.4.2.11); phosphoglycerate mutase (2,3-diphosphoglycerate-independent) (EC 5.4.2.12). Genes: gpmA (IN07_02155, A0A098YD00)
  (2R)-2-phosphoglycerate = (2R)-3-phosphoglycerate [RHEA:15901]
Step 4 of 5: phosphopyruvate hydratase (EC 4.2.1.11). Genes: eno (IN07_23520, A0A098Y1Y9)
  (2R)-2-phosphoglycerate = phosphoenolpyruvate + H2O [RHEA:10164]
Step 5 of 5: pyruvate kinase (EC 2.7.1.40). Genes: IN07_23080 (A0A098Y288)
  pyruvate + ATP = phosphoenolpyruvate + ADP + H(+) [RHEA:18157]

Pathway: glycolysis (carbohydrate degradation) in Modestobacter caceresii.
